Organism: Homo sapiens
Evidence: text mining, prediction, high-throughput screens or automatic expansion of pathway diagrams; not curated as such by hand

Text-mined or predicted regulation:
- Transcription factors without a cited paper, each regulates transcription of [this gene product]: ARID2, BCL6, CREB3L1, CTCFL, ELF1, ESR2, ETV4, HBP1, IRF9, KDM5B, KLF5, MAF, MAZ, MBD3, MYNN, NR2F6, PRDM14, RXRA, SOX13, TBP, TFDP1, TGIF2, ZBTB11, ZEB1, ZHX1, ZHX2, ZKSCAN1, ZNF207 [ReMap, DoRothEA confidence D]; BHLHE40, E2F6 [JASPAR, ReMap, DoRothEA confidence C]; CEBPA, CTCF, E2F4, ETS1 [PAZAR, DoRothEA confidence D]; CEBPD, MNT [ARACNe-GTEx, ReMap, DoRothEA confidence C]; CUX1, MBD2, SREBF2, TCF3 [HOCOMOCO, ReMap, DoRothEA confidence C]; EGR1 [PAZAR, ReMap, DoRothEA confidence B]; EP300 [ENCODE-distal, ENCODE-proximal]; ESR1, FOXA1, HNF4A [ENCODE-proximal, PAZAR, DoRothEA confidence D]; FOSL2, JUND, TAF1, TCF4, ZNF263 [ENCODE-proximal]; HNF4G, ZBTB7A [ENCODE-proximal, ReMap, DoRothEA confidence D]; RARA [ARACNe-GTEx, HOCOMOCO, ReMap, DoRothEA confidence B]; STAT1 [JASPAR, PAZAR, DoRothEA confidence C]; TFAP2C [HOCOMOCO, PAZAR, DoRothEA confidence C]; VDR [ARACNe-GTEx, PAZAR, DoRothEA confidence D]

Target: SLC16A3
Identifier: O15427
Protein name: Monocarboxylate transporter 4